GDP-alpha-D-mannose biosynthesis in Microchloropsis gaditana

Class: Nucleotide-sugar biosynthesis. Proteins placed by automatic annotation (unreviewed entries).

Sub-pathway: alpha-D-mannose 1-phosphate from D-fructose 6-phosphate
Step 1 of 2: mannose-6-phosphate isomerase (EC 5.3.1.8). Genes: Naga_100003g59 (W7TSQ9)
  D-mannose 6-phosphate = D-fructose 6-phosphate [RHEA:12356]
Step 2 of 2: phosphomannomutase (EC 5.4.2.8). Genes: Naga_100096g21 (W7UAZ9)
  alpha-D-mannose 1-phosphate = D-mannose 6-phosphate [RHEA:11140]
